One subsystem of EMBL GEMs Isobaculum melis DSM 13760, a genome-scale metabolic model of Isobaculum melis DSM 13760: 82 reactions and 75 genes.
The model file names no subsystems; reactions are grouped by the subsystem or pathway that their identifiers have in BiGG, VMH, KEGG or MetaCyc, so a group may be only a fragment of its pathway.

- H+ [extracellular space] + 2 Hydroxymethyl phenol [extracellular space] <=> H+ [cytosol] + 2 Hydroxymethyl phenol [cytosol]. 2  hydroxymethyl phenol transport inout via proton symport, no gene assigned.
- L Arabinitol [extracellular space] <=> L Arabinitol [cytosol]. L arabinitol transport via passive diffusion, no gene assigned.
- 4-Aminobenzoate [extracellular space] <=> 4-Aminobenzoate [cytosol]. 4 aminobenzoate extracellular to cytosol, no gene assigned.
- Phosphoenolpyruvate [cytosol] + N-Acetyl-D-glucosamine [extracellular space] => N-Acetyl-D-glucosamine 6-phosphate [cytosol] + Pyruvate [cytosol]. N-Acetyl-D-glucosamine transport via PEP:Pyr PTS, encoded by WP_092654126.1.
- Putrescine [cytosol] + Agmatine [periplasm] <=> Agmatine [cytosol] + Putrescine [periplasm]. Agmatine/putrescine antiporter (periplasm), no gene assigned.
- ATP [cytosol] + H2O [cytosol] + L-Alanine [extracellular space] => ADP [cytosol] + L-Alanine [cytosol] + H+ [cytosol] + Phosphate [cytosol]. L-alanine transport via ABC system, encoded by WP_092649320.1 and WP_092649321.1 and WP_092649322.1 and WP_092649323.1 and WP_092649324.1.
- L-Arabinose [extracellular space] + H+ [extracellular space] <=> L-Arabinose [cytosol] + H+ [cytosol]. L-arabinose transport via proton symport, encoded by WP_092653822.1.
- Phosphoenolpyruvate [cytosol] + Arbutin [extracellular space] => Arbutin 6-phosphate [cytosol] + Pyruvate [cytosol]. Arbutin transport via PEPPyr PTS, encoded by WP_092652649.1 and WP_092652651.1 and WP_092654092.1.
- L-Asparagine [extracellular space] + H+ [extracellular space] <=> L-Asparagine [cytosol] + H+ [cytosol]. L asparagine reversible transport via proton symport, no gene assigned.
- ATP [cytosol] + Cadmium [cytosol] + H2O [cytosol] => ADP [cytosol] + H+ [cytosol] + Phosphate [cytosol] + Cadmium [extracellular space]. Cadmium transport out via ABC system (EC 3.6.3.46), encoded by WP_092652833.1.
- Phosphoenolpyruvate [cytosol] + Cellobiose [extracellular space] => Pyruvate [periplasm] + 6pgg c [cytosol]. Cellobiose transport via PEP:Pyr PTS, encoded by WP_092652006.1.
- ATP [cytosol] + H2O [cytosol] + Choline [extracellular space] => ADP [cytosol] + Choline [cytosol] + H+ [cytosol] + Phosphate [cytosol]. Choline transport via ABC system, encoded by (WP_092650153.1 and WP_092650155.1) or (WP_092650625.1 and WP_092650627.1 and WP_092650629.1 and WP_092650719.1).
- ATP [cytosol] + H2O [cytosol] + Choline sulfate [extracellular space] => ADP [cytosol] + H+ [cytosol] + Phosphate [cytosol] + Choline sulfate [cytosol]. Choline sulfate transport in via ABC system, encoded by WP_092650625.1 and WP_092650627.1 and WP_092650629.1 and WP_092650719.1.
- ATP [cytosol] + H2O [cytosol] + L-Carnitine [extracellular space] => ADP [cytosol] + L-Carnitine [cytosol] + H+ [cytosol] + Phosphate [cytosol]. L-carnitine transport via ABC system, encoded by (WP_092650153.1 and WP_092650155.1) or (WP_092650625.1 and WP_092650627.1 and WP_092650629.1 and WP_092650719.1).
- Cys-Gly [extracellular space] + H+ [extracellular space] => Cys-Gly [cytosol] + H+ [cytosol]. Cys Gly transport in via symport, no gene assigned.
- Cytidine [extracellular space] + H+ [extracellular space] => Cytidine [cytosol] + H+ [cytosol]. Cytidine transport in via proton symport, no gene assigned.
- Dodecanoate (n-C12:0) [periplasm] + H+ [periplasm] => Dodecanoate (n-C12:0) [cytosol] + H+ [cytosol]. Dodecanoate transport via proton symport, no gene assigned.
- H+ [extracellular space] + D-Serine [extracellular space] <=> H+ [cytosol] + D-Serine [cytosol]. D-serine transport via proton symport, no gene assigned.
- Ethanolamine [extracellular space] + H+ [extracellular space] => Ethanolamine [cytosol] + H+ [cytosol]. Ethanolamine transport inout via proton symport, encoded by WP_092653755.1.
- ATP [cytosol] + H2O [cytosol] + Fe2+ [extracellular space] => ADP [cytosol] + Fe2+ [cytosol] + H+ [cytosol] + Phosphate [cytosol]. Iron (II) transport via ABC system, encoded by WP_092653614.1.
- ATP [cytosol] + H2O [cytosol] + 2 Citrate [extracellular space] + Fe3+ [extracellular space] => ADP [cytosol] + 2 Citrate [cytosol] + Fe3+ [cytosol] + H+ [cytosol] + Phosphate [cytosol]. Iron  III  dicitrate transport via ABC system, no gene assigned.
- Formate [extracellular space] + H+ [extracellular space] => Formate [cytosol] + H+ [cytosol]. Formate transport in via proton symport, encoded by WP_092654039.1.
- Phosphoenolpyruvate [cytosol] + D-Fructose [extracellular space] => D-Fructose 1-phosphate [cytosol] + Pyruvate [cytosol]. D-fructose transport via PEP:Pyr PTS, encoded by WP_092651702.1 or (WP_092650231.1 and WP_092653243.1) or (WP_092651702.1 and WP_092652649.1 and WP_092652651.1) or (WP_092649195.1 and WP_092649552.1 and WP_092652274.1 and WP_092652278.1 and WP_092652649.1 and WP_092652651.1).
- D-Galactose [extracellular space] + H+ [extracellular space] => D-Galactose [cytosol] + H+ [cytosol]. D galactose transport in via proton symport, encoded by WP_092653822.1.
- D-Galacturonate [extracellular space] + H+ [extracellular space] <=> D-Galacturonate [cytosol] + H+ [cytosol]. D-galacturonate transport via proton symport, reversible, encoded by WP_092649679.1.
- ATP [cytosol] + H2O [cytosol] + Gamma-butyrobetaine [extracellular space] => ADP [cytosol] + Gamma-butyrobetaine [cytosol] + H+ [cytosol] + Phosphate [cytosol]. Gamma butyrobetaine transport in via ABC system, encoded by WP_092650625.1 and WP_092650627.1 and WP_092650629.1 and WP_092650719.1.
- H+ [extracellular space] + D Gluconate [extracellular space] => H+ [cytosol] + D Gluconate [cytosol]. D gluconate transport via proton symport, encoded by WP_092652528.1.
- D-Gluconate [extracellular space] + H+ [extracellular space] <=> D-Gluconate [cytosol] + H+ [cytosol]. D-gluconate transport via proton symport, reversible, encoded by WP_092652528.1.
- D-Glucuronate [extracellular space] + H+ [extracellular space] <=> D-Glucuronate [cytosol] + H+ [cytosol]. D-glucuronate transport via proton symport, reversible, encoded by WP_092649679.1.
- ATP [cytosol] + H2O [cytosol] + L-Glutamine [extracellular space] => ADP [cytosol] + L-Glutamine [cytosol] + H+ [cytosol] + Phosphate [cytosol]. L-glutamine transport via ABC system (EC 3.6.3.21), encoded by WP_092650159.1 and WP_092650162.1 and WP_092650164.1 and WP_092650166.1.
- ATP [cytosol] + H2O [cytosol] + L-Glutamate [extracellular space] => ADP [cytosol] + L-Glutamate [cytosol] + H+ [cytosol] + Phosphate [cytosol]. L-glutamate transport via ABC system (EC 3.6.3.21), encoded by WP_092653950.1 and WP_092653952.1.
- L-Glutamate [extracellular space] + Sodium [extracellular space] => L-Glutamate [cytosol] + Sodium [cytosol]. Na+/glutamate symport, encoded by WP_092652203.1.
- ATP [cytosol] + H2O [cytosol] + Glycine betaine [extracellular space] => ADP [cytosol] + Glycine betaine [cytosol] + H+ [cytosol] + Phosphate [cytosol]. Glycine betaine transport via ABC system, encoded by (WP_092650153.1 and WP_092650155.1) or (WP_092651488.1 and WP_092651678.1) or (WP_092650625.1 and WP_092650627.1 and WP_092650629.1 and WP_092650719.1).
- Glycine betaine [extracellular space] + H+ [extracellular space] <=> Glycine betaine [cytosol] + H+ [cytosol]. Glycine betaine transport via proton symport, reversible, no gene assigned.
- H+ [periplasm] + Hexadecanoate (n-C16:0) [periplasm] => H+ [cytosol] + Hexadecanoate (n-C16:0) [cytosol]. Hexadecanoate transport via proton symport, no gene assigned.
- H+ [extracellular space] + L-Histidine [extracellular space] <=> H+ [cytosol] + L-Histidine [cytosol]. L histidine reversible transport via proton symport, no gene assigned.
- H+ [extracellular space] + 4-Hydroxyphenylacetate [extracellular space] <=> H+ [cytosol] + 4-Hydroxyphenylacetate [cytosol]. Ydroxyphenylacetate transport in via proton symporter, no gene assigned.
- H+ [extracellular space] + Hydroquinone [extracellular space] <=> H+ [cytosol] + Hydroquinone [cytosol]. Hydroquinone transport inout via proton symport, no gene assigned.
- Indole 3 acetaldehyde [cytosol] <=> Indole 3 acetaldehyde [extracellular space]. Indoleacetaldehyde transport  extracellular, no gene assigned.
- ATP [cytosol] + H2O [cytosol] + L-Isoleucine [extracellular space] => ADP [cytosol] + H+ [cytosol] + L-Isoleucine [cytosol] + Phosphate [cytosol]. L-isoleucine transport via ABC system, encoded by WP_092649320.1 and WP_092649321.1 and WP_092649322.1 and WP_092649323.1 and WP_092649324.1.
- H+ [extracellular space] + L-Isoleucine [extracellular space] <=> H+ [cytosol] + L-Isoleucine [cytosol]. L isoleucine reversible transport via proton symport, encoded by WP_092652882.1.
- Phosphoenolpyruvate [cytosol] + Lactose [extracellular space] => Pyruvate [cytosol] + Lactose-6-phosphate [cytosol]. Lactose transport via PEP:Pyr PTS, no gene assigned.
- ATP [cytosol] + H2O [cytosol] + L-Leucine [extracellular space] => ADP [cytosol] + H+ [cytosol] + L-Leucine [cytosol] + Phosphate [cytosol]. L-leucine transport via ABC system, encoded by WP_092649320.1 and WP_092649321.1 and WP_092649322.1 and WP_092649323.1 and WP_092649324.1.
- H+ [extracellular space] + L-Leucine [extracellular space] <=> H+ [cytosol] + L-Leucine [cytosol]. L leucine reversible transport via proton symport, encoded by WP_092652882.1.
- H+ [extracellular space] + L-Malate [extracellular space] <=> H+ [cytosol] + L-Malate [cytosol]. L malate reversible transport via proton symport, no gene assigned.
- H+ [extracellular space] + D-Mannose 1-phosphate [extracellular space] <=> H+ [cytosol] + D-Mannose 1-phosphate [cytosol]. MAN1P transport inout via proton symport, no gene assigned.
- H+ [extracellular space] + D-Mannose 6-phosphate [extracellular space] <=> H+ [cytosol] + D-Mannose 6-phosphate [cytosol]. MAN6P transport inout via proton symport, no gene assigned.
- Phosphoenolpyruvate [cytosol] + D-Mannose [extracellular space] => D-Mannose 6-phosphate [cytosol] + Pyruvate [cytosol]. D-mannose transport via PEP:Pyr PTS, encoded by WP_092651704.1 or (WP_092651704.1 and WP_092652649.1 and WP_092652651.1).
- ATP [cytosol] + H2O [cytosol] + L-Methionine [extracellular space] => ADP [cytosol] + H+ [cytosol] + L-Methionine [cytosol] + Phosphate [cytosol]. L-methionine transport via ABC system, encoded by WP_092652318.1 and WP_092652320.1 and WP_092652322.1.
- ATP [cytosol] + H2O [cytosol] + Magnesium [extracellular space] => ADP [cytosol] + H+ [cytosol] + Magnesium [cytosol] + Phosphate [cytosol]. Magnesium transport via ABC system (EC 3.6.3.2), encoded by WP_092652247.1.
- Magnesium [extracellular space] => Magnesium [cytosol]. Magnesium transport in/out via permease (no H+), encoded by WP_092652695.1.
- ATP [cytosol] + H2O [cytosol] + Mn2+ [extracellular space] => ADP [cytosol] + H+ [cytosol] + Mn2+ [cytosol] + Phosphate [cytosol]. Manganese transport via ABC system (EC 3.6.3.35), encoded by WP_092650371.1 and WP_092650373.1 and WP_092650375.1 and WP_092650377.1.
- H+ [extracellular space] + Mn2+ [extracellular space] => H+ [cytosol] + Mn2+ [cytosol]. Manganese transport in via proton symport, encoded by WP_092652552.1.
- Nitrite [cytosol] + Nitrate [extracellular space] => Nitrate [cytosol] + Nitrite [extracellular space]. Nitrate transport in via nitrite antiport, no gene assigned.
- H+ [periplasm] + Undecaprenyl diphosphate galactose-rhamnose-mannose-abequose-acetyl [cytosol] => H+ [cytosol] + Undecaprenyl diphosphate galactose-rhamnose-mannose-abequose-acetyl [periplasm]. O-antigen unit (O5) translocase, no gene assigned.
- Undecaprenyl diphosphate galactose-rhamnose-mannose-abequose-acetyl [periplasm] => Undecaprenyl diphosphate galactose-rhamnose-mannose-abequose-acetyl [extracellular space]. O-antigen unit (O5) translocase, no gene assigned.
- H+ [periplasm] + Octadecanoate (n-C18:0) [periplasm] => H+ [cytosol] + Octadecanoate (n-C18:0) [cytosol]. Octadecanoate transport via proton symport, no gene assigned.
- H+ [periplasm] + Octadecenoate (n-C18:1) [periplasm] => H+ [cytosol] + Octadecenoate (n-C18:1) [cytosol]. Octadecenoate transport via proton symport, no gene assigned.
- ATP [cytosol] + H2O [cytosol] + Phosphate [extracellular space] => ADP [cytosol] + H+ [cytosol] + 2 Phosphate [cytosol]. Phosphate transport via ABC system (EC 3.6.3.27), encoded by WP_092650013.1 or (WP_092650013.1 and WP_092650017.1 and WP_092650019.1 and WP_092650022.1).
- 3 Sodium [extracellular space] + Phosphate [extracellular space] => 3 Sodium [cytosol] + Phosphate [cytosol]. Phosphate transport in/out via three Na+ symporter, encoded by WP_092649812.1.
- ATP [cytosol] + H2O [cytosol] + L-Proline [extracellular space] => ADP [cytosol] + H+ [cytosol] + Phosphate [cytosol] + L-Proline [cytosol]. L-proline transport via ABC system, encoded by (WP_092650153.1 and WP_092650155.1) or (WP_092651488.1 and WP_092651678.1).
- Quinate [extracellular space] <=> Quinate [periplasm]. QUINtex, no gene assigned.
- H+ [extracellular space] + Riboflavin [extracellular space] => H+ [cytosol] + Riboflavin [cytosol]. Riboflavin transport in via proton symport, encoded by WP_092650576.1.
- Phosphoenolpyruvate [cytosol] + Salicin [extracellular space] => Pyruvate [cytosol] + Salicin 6-phosphate [cytosol]. Salicin transport via PEP:Pyr PTS, encoded by WP_092652649.1 and WP_092652651.1 and WP_092654092.1.
- ATP [cytosol] + H2O [cytosol] + Spermidine [extracellular space] => ADP [cytosol] + H+ [cytosol] + Phosphate [cytosol] + Spermidine [cytosol]. Spermidine transport via ABC system (EC 3.6.3.31), encoded by WP_092649176.1 and WP_092649177.1 and WP_092649178.1 and WP_092649179.1.
- Sulfur [extracellular space] <=> Sulfur [cytosol]. Sulfur diffusion, spontaneous (no gene).
- H+ [cytosol] + Succinate [cytosol] => H+ [extracellular space] + Succinate [extracellular space]. Succinate efflux via proton symport, encoded by WP_092649172.1.
- H+ [extracellular space] + Thymine [extracellular space] <=> H+ [cytosol] + Thymine [cytosol]. Thymine transport inout via proton symport, no gene assigned.
- Phosphoenolpyruvate [cytosol] + Trehalose [extracellular space] => Pyruvate [cytosol] + Alpha,alpha'-Trehalose 6-phosphate [cytosol]. Trehalose transport via PEP:Pyr PTS (EC 2.7.1.69), no gene assigned.
- H+ [periplasm] + Tetradecanoate (n-C14:0) [periplasm] => H+ [cytosol] + Tetradecanoate (n-C14:0) [cytosol]. Tetradecanoate transport via proton symport, no gene assigned.
- H+ [extracellular space] + Uracil [extracellular space] => H+ [cytosol] + Uracil [cytosol]. Uracil transport in via proton symport, encoded by WP_092652408.1.
- H+ [extracellular space] + Urate [extracellular space] <=> H+ [cytosol] + Urate [cytosol]. Urate permease, encoded by WP_092650506.1.
- ATP [cytosol] + H2O [cytosol] + L-Valine [extracellular space] => ADP [cytosol] + H+ [cytosol] + Phosphate [cytosol] + L-Valine [cytosol]. L-valine transport via ABC system, encoded by WP_092649320.1 and WP_092649321.1 and WP_092649322.1 and WP_092649323.1 and WP_092649324.1.
- H+ [extracellular space] + L-Valine [extracellular space] <=> H+ [cytosol] + L-Valine [cytosol]. L valine reversible transport via proton symport, encoded by WP_092652882.1.
- H+ [extracellular space] + Xanthine [extracellular space] => H+ [cytosol] + Xanthine [cytosol]. Xanthine transport in via proton symport, encoded by WP_092650506.1.
- ATP [cytosol] + H2O [cytosol] + Zinc [extracellular space] => ADP [cytosol] + H+ [cytosol] + Phosphate [cytosol] + Zinc [cytosol]. Zinc transport via ABC system (EC 3.6.3.5), encoded by WP_092651956.1 and WP_092651958.1 and WP_092651960.1.
- ATP [cytosol] + Calcium [cytosol] + H2O [cytosol] => ADP [cytosol] + H+ [cytosol] + Phosphate [cytosol] + Calcium [extracellular space]. Calcium efflux  via ABC system (EC 3.6.3, 3.6.3.8), encoded by WP_092652931.1.
- Calcium [extracellular space] + Citrate [extracellular space] + H+ [extracellular space] => Calcium [cytosol] + Citrate [cytosol] + H+ [cytosol]. Citrate transport in via Ca complex, encoded by WP_092653120.1.
- ATP [cytosol] + H2O [cytosol] + Co2+ [extracellular space] => ADP [cytosol] + Co2+ [cytosol] + H+ [cytosol] + Phosphate [cytosol]. Cobalt transport via ABC system, encoded by WP_092651767.1 and WP_092651769.1 and WP_092651771.1.
- Co2+ [cytosol] <=> Co2+ [extracellular space]. Cobalt (Co+2) transport via diffusion (extracellular to cytoplasm), no gene assigned.
- ATP [cytosol] + H2O [cytosol] + Cu2+ [extracellular space] => ADP [cytosol] + Cu2+ [cytosol] + H+ [cytosol] + Phosphate [cytosol]. Copper transport via ABC system (EC 3.6.3.4), no gene assigned.
- ATP [cytosol] + Cu2+ [cytosol] + H2O [cytosol] => ADP [cytosol] + H+ [cytosol] + Phosphate [cytosol] + Cu2+ [extracellular space]. Copper export via ATPase (EC 3.6.3.4), encoded by WP_092653902.1 or WP_092653932.1 or WP_092653934.1.

Genes: WP_092654126.1, WP_092649320.1, WP_092649321.1, WP_092649322.1, WP_092649323.1, WP_092649324.1, WP_092653822.1, WP_092652649.1, WP_092652651.1, WP_092654092.1, WP_092652931.1, WP_092652833.1, WP_092652006.1, WP_092650153.1, WP_092650155.1, WP_092650625.1, WP_092650627.1, WP_092650629.1, WP_092650719.1, WP_092653120.1, WP_092651767.1, WP_092651769.1, WP_092651771.1, WP_092653902.1, WP_092653932.1, WP_092653934.1, WP_092653755.1, WP_092653614.1, WP_092654039.1, WP_092651702.1, WP_092650231.1, WP_092653243.1, WP_092649195.1, WP_092649552.1, WP_092652274.1, WP_092652278.1, WP_092649679.1, WP_092652528.1, WP_092650159.1, WP_092650162.1, WP_092650164.1, WP_092650166.1, WP_092653950.1, WP_092653952.1, WP_092652203.1, WP_092651488.1, WP_092651678.1, WP_092652882.1, WP_092651704.1, WP_092652318.1, WP_092652320.1, WP_092652322.1, WP_092652247.1, WP_092652695.1, WP_092650371.1, WP_092650373.1, WP_092650375.1, WP_092650377.1, WP_092652552.1, WP_092650013.1, WP_092650017.1, WP_092650019.1, WP_092650022.1, WP_092649812.1, WP_092650576.1, WP_092649176.1, WP_092649177.1, WP_092649178.1, WP_092649179.1, WP_092649172.1, WP_092652408.1, WP_092650506.1, WP_092651956.1, WP_092651958.1, WP_092651960.1

Subsystem: Transport